Aminobenzoate degradation in unclassified Bacteroides (metagenomic species pangenome msp_0658)
Subsystem of Gut microbiome atlas model msp_0658, a genome-scale metabolic model of unclassified Bacteroides (metagenomic species pangenome msp_0658). It holds 6 reactions.
The model file names no subsystems; reactions are grouped by the subsystem or pathway that their identifiers have in BiGG, VMH, KEGG or MetaCyc, so a group may be only a fragment of its pathway.

- H+ + 4-Hydroxybenzoate → CO2 + Phenol in the cytosol. 4-Hydroxybenzoate carboxy-lyase (EC 4.1.1.61), no gene assigned.
- H2O + 4-Nitrophenyl phosphate → Phosphate + H+ + PNP in the cytosol. 4-Nitrophenyl phosphate phosphohydrolase (EC 3.1.3.1, 3.1.3.2, 3.1.3.41), no gene assigned.
- 2 NADH + O2 + 2 H+ + Anthranilyl-CoA → H2O + 2 NAD + 2-Amino-5-oxo-cyclohex-1-enecarboxy-CoA in the cytosol. anthranilyl-CoA,NADH:oxygen oxidoreductase (de-aromatizing) (EC 1.14.13.40), no gene assigned.
- 2 NADPH + O2 + 2 H+ + Anthranilyl-CoA → H2O + 2 NADP + 2-Amino-5-oxo-cyclohex-1-enecarboxy-CoA in the cytosol. anthranilyl-CoA,NADH:oxygen oxidoreductase (de-aromatizing) (EC 1.14.13.40), no gene assigned.
- NADPH + H+ + Chinone → NADP + Quinol in the cytosol. NADPH:p-benzoquinone oxidoreductase (EC 1.6.5.6, 1.6.5.2), no gene assigned.
- 2 H2O + Cyanobenzene ⇌ NH3 + Benzoate in the cytosol. Nitrile aminohydrolase (EC 3.5.5.1), no gene assigned.